MapMan bin: Solute transport > carrier-mediated transport > APC superfamily > AAAP family > amino acid transporter (AAP)
Species: Hordeum vulgare
Database: MapMan bin assignment (PLAZA 5.0)
Identifier: 24.2.3.4.1
Parent bin: Solute transport > carrier-mediated transport > APC superfamily > AAAP family

Genes assigned to this bin (19):
- Horvu_MOREX_1H01G411800
- Horvu_MOREX_2H01G367300
- Horvu_MOREX_2H01G491200
- Horvu_MOREX_2H01G511800
- Horvu_MOREX_2H01G512500
- Horvu_MOREX_2H01G689500
- Horvu_MOREX_3H01G498900
- Horvu_MOREX_3H01G499000
- Horvu_MOREX_3H01G566200
- Horvu_MOREX_3H01G566300
- Horvu_MOREX_4H01G116900
- Horvu_MOREX_5H01G177500
- Horvu_MOREX_5H01G208400
- Horvu_MOREX_6H01G440500
- Horvu_MOREX_6H01G440900
- Horvu_MOREX_7H01G215600
- Horvu_MOREX_7H01G224700
- Horvu_MOREX_7H01G515400
- Horvu_MOREX_7H01G515700
